CDP-diacylglycerol biosynthesis in Mustela putorius furo

Class: Phospholipid metabolism. Proteins placed by automatic annotation (unreviewed entries).

Sub-pathway: CDP-diacylglycerol from sn-glycerol 3-phosphate
Step 1 of 3: glycerol-3-phosphate 1-O-acyltransferase (EC 2.3.1.15). Genes: GPAM (M3XSH8)
  sn-glycerol 3-phosphate + an acyl-CoA = a 1-acyl-sn-glycero-3-phosphate + CoA [RHEA:15325]
  sn-glycerol 3-phosphate + hexadecanoyl-CoA = 1-hexadecanoyl-sn-glycero-3-phosphate + CoA [RHEA:35723]
  sn-glycerol 3-phosphate + (9Z)-octadecenoyl-CoA = 1-(9Z-octadecenoyl)-sn-glycero-3-phosphate + CoA [RHEA:37199]
  dodecanoyl-CoA + sn-glycerol 3-phosphate = 1-dodecanoyl-sn-glycerol 3-phosphate + CoA [RHEA:35727]
  (9Z,12Z)-octadecadienoyl-CoA + sn-glycerol 3-phosphate = 1-(9Z,12Z)-octadecadienoyl-sn-glycero-3-phosphate + CoA [RHEA:37203]
  sn-glycerol 3-phosphate + octadecanoyl-CoA = 1-octadecanoyl-sn-glycero-3-phosphate + CoA [RHEA:37195]
  1-acyl-sn-glycero-3-phospho-(1'-sn-glycerol) + an acyl-CoA = a 1,2-diacyl-sn-glycero-3-phospho-(1'-sn-glycerol) + CoA [RHEA:33203]
Step 3 of 3: phosphatidate cytidylyltransferase (EC 2.7.7.41). Genes: M1EFK5
  a 1,2-diacyl-sn-glycero-3-phosphate + CTP + H(+) = a CDP-1,2-diacyl-sn-glycerol + diphosphate [RHEA:16229]
  1-hexadecanoyl-2-(5Z,8Z,11Z,14Z-eicosatetraenoyl)-sn-glycero-3-phosphate + CTP + H(+) = 1-hexadecanoyl-2-(5Z,8Z,11Z,14Z-eicosatetraenoyl)-sn-glycero-3-cytidine-5'-diphosphate + diphosphate [RHEA:45652]
  1,2-di-(5Z,8Z,11Z,14Z)-eicosatetraenoyl-sn-glycero-3-phosphate + CTP + H(+) = 1,2-di-(5Z,8Z,11Z,14Z-eicosatetraenoyl)-sn-glycero-3-cytidine-5'-diphosphate + diphosphate [RHEA:45656]
  1-octadecanoyl-2-(9Z-octadecenoyl)-sn-glycero-3-phosphate + CTP + H(+) = 1-octadecanoyl-2-(9Z-octadecenoyl)-sn-glycero-3-cytidine-5'-diphosphate + diphosphate [RHEA:45664]
  1-octadecanoyl-2-(9Z,12Z-octadecadienoyl)-sn-glycero-3-phosphate + CTP + H(+) = 1-octadecanoyl-2-(9Z,12Z-octadecadienoyl)-sn-glycero-3-cytidine-5'-diphosphate + diphosphate [RHEA:45660]
  1-octadecanoyl-2-(5Z,8Z,11Z,14Z-eicosatetraenoyl)-sn-glycero-3-phosphate + CTP + H(+) = 1-octadecanoyl-2-(5Z,8Z,11Z,14Z-eicosatetraenoyl)-sn-glycero-3-cytidine-5'-diphosphate + diphosphate [RHEA:45648]
  1-octadecanoyl-2-(4Z,7Z,10Z,13Z,16Z,19Z-docosahexaenoyl)-sn-glycero-3-phosphate + CTP + H(+) = 1-octadecanoyl-2-(4Z,7Z,10Z,13Z,16Z,19Z-docosahexaenoyl)-sn-glycero-3-cytidine-5'-diphosphate + diphosphate [RHEA:45668]
  1,2-di-(9Z-octadecenoyl)-sn-glycero-3-phosphate + CTP + H(+) = 1,2-di-(9Z-octadecenoyl)-sn-glycero-3-cytidine-5'-diphosphate + diphosphate [RHEA:45676]
  1,2-di-(9Z,12Z-octadecadienoyl)-sn-glycero-3-phosphate + CTP + H(+) = 1,2-di-(9Z,12Z-octadecadienoyl)-sn-glycero-3-cytidine-5'-diphosphate + diphosphate [RHEA:45672]
Step 3 of 3: phosphatidate cytidylyltransferase (EC 2.7.7.41). Genes: CDS1 (M3YGE3)
  a 1,2-diacyl-sn-glycero-3-phosphate + CTP + H(+) = a CDP-1,2-diacyl-sn-glycerol + diphosphate [RHEA:16229]
  1,2-di-(5Z,8Z,11Z,14Z)-eicosatetraenoyl-sn-glycero-3-phosphate + CTP + H(+) = 1,2-di-(5Z,8Z,11Z,14Z-eicosatetraenoyl)-sn-glycero-3-cytidine-5'-diphosphate + diphosphate [RHEA:45656]
  1-octadecanoyl-2-(4Z,7Z,10Z,13Z,16Z,19Z-docosahexaenoyl)-sn-glycero-3-phosphate + CTP + H(+) = 1-octadecanoyl-2-(4Z,7Z,10Z,13Z,16Z,19Z-docosahexaenoyl)-sn-glycero-3-cytidine-5'-diphosphate + diphosphate [RHEA:45668]
  1-octadecanoyl-2-(9Z,12Z-octadecadienoyl)-sn-glycero-3-phosphate + CTP + H(+) = 1-octadecanoyl-2-(9Z,12Z-octadecadienoyl)-sn-glycero-3-cytidine-5'-diphosphate + diphosphate [RHEA:45660]
  1-octadecanoyl-2-(5Z,8Z,11Z,14Z-eicosatetraenoyl)-sn-glycero-3-phosphate + CTP + H(+) = 1-octadecanoyl-2-(5Z,8Z,11Z,14Z-eicosatetraenoyl)-sn-glycero-3-cytidine-5'-diphosphate + diphosphate [RHEA:45648]
  1-octadecanoyl-2-(9Z-octadecenoyl)-sn-glycero-3-phosphate + CTP + H(+) = 1-octadecanoyl-2-(9Z-octadecenoyl)-sn-glycero-3-cytidine-5'-diphosphate + diphosphate [RHEA:45664]
  1,2-di-(9Z,12Z-octadecadienoyl)-sn-glycero-3-phosphate + CTP + H(+) = 1,2-di-(9Z,12Z-octadecadienoyl)-sn-glycero-3-cytidine-5'-diphosphate + diphosphate [RHEA:45672]
  1,2-di-(9Z-octadecenoyl)-sn-glycero-3-phosphate + CTP + H(+) = 1,2-di-(9Z-octadecenoyl)-sn-glycero-3-cytidine-5'-diphosphate + diphosphate [RHEA:45676]
  1-hexadecanoyl-2-(5Z,8Z,11Z,14Z-eicosatetraenoyl)-sn-glycero-3-phosphate + CTP + H(+) = 1-hexadecanoyl-2-(5Z,8Z,11Z,14Z-eicosatetraenoyl)-sn-glycero-3-cytidine-5'-diphosphate + diphosphate [RHEA:45652]
Step 3 of 3: phosphatidate cytidylyltransferase (EC 2.7.7.41). Genes: CDS2 (M3Y499)
  a 1,2-diacyl-sn-glycero-3-phosphate + CTP + H(+) = a CDP-1,2-diacyl-sn-glycerol + diphosphate [RHEA:16229]
  1-octadecanoyl-2-(4Z,7Z,10Z,13Z,16Z,19Z-docosahexaenoyl)-sn-glycero-3-phosphate + CTP + H(+) = 1-octadecanoyl-2-(4Z,7Z,10Z,13Z,16Z,19Z-docosahexaenoyl)-sn-glycero-3-cytidine-5'-diphosphate + diphosphate [RHEA:45668]
  1-hexadecanoyl-2-(5Z,8Z,11Z,14Z-eicosatetraenoyl)-sn-glycero-3-phosphate + CTP + H(+) = 1-hexadecanoyl-2-(5Z,8Z,11Z,14Z-eicosatetraenoyl)-sn-glycero-3-cytidine-5'-diphosphate + diphosphate [RHEA:45652]
  1,2-di-(9Z-octadecenoyl)-sn-glycero-3-phosphate + CTP + H(+) = 1,2-di-(9Z-octadecenoyl)-sn-glycero-3-cytidine-5'-diphosphate + diphosphate [RHEA:45676]
  1-octadecanoyl-2-(9Z-octadecenoyl)-sn-glycero-3-phosphate + CTP + H(+) = 1-octadecanoyl-2-(9Z-octadecenoyl)-sn-glycero-3-cytidine-5'-diphosphate + diphosphate [RHEA:45664]
  1,2-di-(9Z,12Z-octadecadienoyl)-sn-glycero-3-phosphate + CTP + H(+) = 1,2-di-(9Z,12Z-octadecadienoyl)-sn-glycero-3-cytidine-5'-diphosphate + diphosphate [RHEA:45672]
  1-octadecanoyl-2-(9Z,12Z-octadecadienoyl)-sn-glycero-3-phosphate + CTP + H(+) = 1-octadecanoyl-2-(9Z,12Z-octadecadienoyl)-sn-glycero-3-cytidine-5'-diphosphate + diphosphate [RHEA:45660]
  1-octadecanoyl-2-(5Z,8Z,11Z,14Z-eicosatetraenoyl)-sn-glycero-3-phosphate + CTP + H(+) = 1-octadecanoyl-2-(5Z,8Z,11Z,14Z-eicosatetraenoyl)-sn-glycero-3-cytidine-5'-diphosphate + diphosphate [RHEA:45648]
  1,2-di-(5Z,8Z,11Z,14Z)-eicosatetraenoyl-sn-glycero-3-phosphate + CTP + H(+) = 1,2-di-(5Z,8Z,11Z,14Z-eicosatetraenoyl)-sn-glycero-3-cytidine-5'-diphosphate + diphosphate [RHEA:45656]

Not placed at a step:
Other members. Genes: G9L2T4, M1EHF8, M1EIX1
